PlantSEED subsystem: Sulfur metabolism

Organism: Cucumis sativus. PlantSEED functional roles with their genes and reactions; genes were assigned by protein similarity to curated Arabidopsis enzymes.

Adenylylsulfate kinase (EC 2.7.1.25)
  genes: Cucsa.298370.1
  ATP + APS <=> ADP + 3-phosphoadenylylsulfate + H+
Sulfate adenylyltransferase (EC 2.7.7.4)
  genes: Cucsa.386770.1, Cucsa.254710.1, Cucsa.342920.1
  PPi + APS => ATP + Sulfate + H+
Sulfite oxidase (EC 1.8.3.1)
  genes: Cucsa.207010.1, Cucsa.087720.1
  H2O + O2 + Sulfite => H2O2 + Sulfate + H+
Adenylyl-sulfate reductase [glutathione] (EC 1.8.4.9)
  genes: Cucsa.085750.1, Cucsa.045160.1
  AMP + H+ + Sulfite + Oxidized glutathione <=> 2 GSH + APS
Ferredoxin--sulfite reductase (EC 1.8.7.1)
  genes: Cucsa.143430.1
  3 H2O + H2S + 6 Oxidized-ferredoxins <=> 6 H+ + Sulfite + 6 Reduced-ferredoxins

Class: Cofactors; Other; other

MetaCyc pathways covered: sulfite oxidation IV; sulfate activation for sulfonation; assimilatory sulfate reduction II